Cell wall organisation > hemicellulose > xylan > modification and degradation > endo-beta-1,4-xylanase
Ceratophyllum demersum, MapMan bin assignment (PLAZA 5.0)

Identifier: 21.2.2.2.4
Parent bin: Cell wall organisation > hemicellulose > xylan > modification and degradation

Genes assigned to this bin (1):
- CDE04G2155
